AGORA2 Cellulosilyticum lentocellum DSM 5427: Alanine and aspartate metabolism
Organism: Cellulosilyticum lentocellum DSM 5427
9 reactions and 16 genes.

1. Alanine Racemase (ALAR), EC 5.1.1.1
   L-alanine ⇌ D-alanine  (cytosol)
   Genes: (g.2732.peg.3027 or g.2732.peg.2343) or g.2732.peg.943

2. D-alanine--D-alanine ligase (EC 6.3.2.4) (ALAALA)
   2 D-alanine + ATP → ADP + D-Alanyl-D-alanine + H+ + phosphate  (cytosol)

3. N-Acetyl-L-Aspartate Amidohydrolase (NACASPAH), EC 3.5.1.15
   N-acetyl-L-aspartate(2-) + H2O → Acetate + L-aspartate  (cytosol)
   Genes: g.2732.peg.3298

4. Argininosuccinate Synthase (ARGSS), EC 6.3.4.5
   L-aspartate + ATP + L-citrulline → AMP + N(omega)-(L-Arginino)succinate + H+ + Diphosphate  (cytosol)
   Genes: g.2732.peg.2068

5. Argininosuccinate Lyase (ARGSL), EC 4.3.2.1
   N(omega)-(L-Arginino)succinate ⇌ L-arginine + Fumarate  (cytosol)
   Genes: g.2732.peg.2434

6. Asparagine Synthase (Glutamine-Hydrolysing) (ASNS1), EC 6.3.5.4
   L-aspartate + ATP + L-glutamine + H2O → AMP + L-asparagine + L-glutamate + H+ + Diphosphate  (cytosol)
   Genes: g.2732.peg.2325

7. L-Asparagine Amidohydrolase / Cyanoamino Acid Metabolism / Nitrogen Metabolism Ec:3.5.1.1 Ec:3.5.1.38 (r0127)
   L-asparagine + H2O → L-aspartate + Ammonium  (cytosol)
   Genes: g.2732.peg.3648

8. asparagine synthetase (ASNS2), EC 6.3.1.1
   L-aspartate + ATP + Ammonium → AMP + L-asparagine + H+ + Diphosphate  (cytosol)
   Genes: g.2732.peg.3373

9. Aspartate Transaminase (ASPTA), EC 2.6.1.1
   2-Oxoglutarate + L-aspartate ⇌ L-glutamate + Oxaloacetate  (cytosol)
   Genes: g.2732.peg.2708 or g.2732.peg.3085 or g.2732.peg.3654 or g.2732.peg.749 or g.2732.peg.1511 or g.2732.peg.404 or g.2732.peg.3930